Organism: Vigna angularis

Inferred computationally, by protein orthology, from the curated rice pathway; names of forms and residue numbers follow that pathway's proteins.

Steps, following the curated links (steps without a link are placed after those that make their inputs):

Step 1: Conversion of L-Val to KIV
2OG + L-Val => KIV + L-Glu
Takes place in: mitochondrial matrix
Enzyme or catalyst: Homologues of Branched-chain amino acid aminotransferase, branched-chain-amino-acid:2-oxoglutarate transaminase activity (EC 2.6.1.42)
Where:
  2OG = 2-oxoglutarate(2-)
  L-Val = L-valine zwitterion
  KIV = 3-methyl-2-oxobutanoate
  L-Glu = L-glutamate(1-)
  Homologues of Branched-chain amino acid aminotransferase = any of LOC108337002, LR48_Vigan04g238900, LR48_Vigan01g073500
Leads to: step 2

Step 2: Conversion of KIV to ISB-CoA
CoA-SH + KIV + NAD+ => CO2 + ISB-CoA + NADH
Takes place in: mitochondrial matrix
Enzyme or catalyst: 2-oxoisovalerate dehydrogenase, obsolete branched-chain alpha-keto acid dehydrogenase activity (EC 1.2.1.25)
Where:
  CoA-SH = coenzyme A(4-)
  ISB-CoA = isobutyryl-CoA(4-)
  2-oxoisovalerate dehydrogenase = complex of Homologues of 2-oxoisovalerate dehydrogenase alpha subunit, LOC108346238
  Homologues of 2-oxoisovalerate dehydrogenase alpha subunit = any of LOC108332201, LOC108330711
Leads to: step 3

Step 3: Conversion of ISB-CoA to MACR-CoA
FAD + ISB-CoA => FADH2 + MACR-CoA
Takes place in: mitochondrial matrix
Enzyme or catalyst: LR48_Vigan08g154300, 3-methylbutanoyl-CoA dehydrogenase activity (EC 1.3.8.4)
Where:
  MACR-CoA = methacrylyl-CoA(4-)

Step 4: Conversion of 3-hydroxy-isobutyryl-CoA to 3-hydroxy-isobutyrate
H2O + 3-hydroxy-isobutyryl-CoA => 3-hydroxy-isobutyrate + CoA-SH
Takes place in: mitochondrial matrix
Enzyme or catalyst: LOC108336173, 3-hydroxyisobutyryl-CoA hydrolase activity (EC 3.1.2.4)
Where:
  3-hydroxy-isobutyryl-CoA = 3-hydroxy-2-methylpropanoyl-CoA
  3-hydroxy-isobutyrate = 3-hydroxyisobutyric acid

Step 5: Conversion of methylmalonate-semialdehyde to Propionyl-CoA
methylmalonate-semialdehyde + CoA-SH + NAD+ => PROP-CoA + CO2 + NADH
Takes place in: mitochondrial matrix
Enzyme or catalyst: LOC108320304, methylmalonate-semialdehyde dehydrogenase (acylating, NAD+) activity (EC 1.2.1.27)
Where:
  methylmalonate-semialdehyde = (S)-methylmalonate semialdehyde
  PROP-CoA = propionyl-CoA(4-)

Members (9): LOC108320304, LOC108330711, LOC108332201, LOC108336173, LOC108337002, LOC108346238, LR48_Vigan01g073500, LR48_Vigan04g238900, LR48_Vigan08g154300

These steps make up the pathway: Valine degradation
Plant Reactome R-VAN-1119479; GO: L-valine catabolic process (GO:0006574)

Parent pathway: Amino acid catabolism